Glutathione biosynthesis in Laetiporus sulphureus 93-53

Class: Sulfur metabolism. Proteins placed by automatic annotation (unreviewed entries).

Sub-pathway: glutathione from L-cysteine and L-glutamate
Step 1 of 2: glutamate--cysteine ligase (EC 6.3.2.2). Genes: LAESUDRAFT_644162 (A0A165GRN9)
  L-cysteine + L-glutamate + ATP = gamma-L-glutamyl-L-cysteine + ADP + phosphate + H(+) [RHEA:13285]
Step 2 of 2: glutathione synthase (EC 6.3.2.3). Genes: LAESUDRAFT_640686 (A0A165HIR8)
  gamma-L-glutamyl-L-cysteine + glycine + ATP = glutathione + ADP + phosphate + H(+) [RHEA:13557]
